# LOC105059361 targets (part 3 of 4)

Organism: Elaeis guineensis
Source: PlantRegMap
Method: promoter scan with the factor's binding motif, no further support

Genes with the motif in their promoter, continued:
LOC105044881, LOC105045851, LOC105053055, LOC105057540, LOC105052194, LOC105041001, LOC105035364, LOC105051237, LOC105047943, LOC105057094, LOC105041020, LOC105039811, LOC105054829, LOC105047853, LOC105050834, LOC105055321, LOC105050680, LOC105052927, LOC105047754, LOC105041512, LOC105050924, LOC105032765, LOC105032719, LOC105052490, LOC105046303,
LOC105042894, LOC105046346, LOC105046630, LOC105049863, LOC105057674, LOC105040391, LOC105059850, LOC105050651, trnS-UGA, LOC105050540, LOC105034818, LOC105055164, LOC105055930, LOC105060715, LOC105044307, LOC105059734, LOC105038396, LOC105051374, LOC105055666, LOC105060867, LOC105038138, LOC105059179, LOC105041906, LOC105040332, LOC105057971,
LOC105059453, LOC105039679, LOC105056440, LOC105032413, LOC105048362, LOC105049714, LOC105034410, LOC105047777, LOC105053578, LOC105052757, LOC105056962, LOC105057654, LOC105047101, LOC105040955, LOC105052596, LOC105033407, LOC105051167, LOC105031946, LOC105060056, LOC105061335, LOC105040078, LOC105046456, LOC105044103, LOC105042649, LOC105040282,
LOC105048322, LOC105054199, LOC105048165, LOC105035667, LOC105048862, LOC105050512, LOC105041003, LOC105044617, LOC105060957, LOC105049348, LOC105040674, LOC105048650, LOC105032357, LOC105054621, LOC105054324, LOC105033448, LOC105033779, LOC105060014, LOC105055051, LOC105059668, LOC105041490, LOC105037777, LOC105045924, LOC105056002, LOC105044270,
LOC105044157, LOC105047309, LOC105035075, LOC105042826, LOC105059210, LOC105054687, LOC105034575, LOC105039682, LOC105033249, LOC105061466, LOC105049057, LOC105046510, LOC105059768, LOC105055869, LOC105059277, LOC105058530, LOC105044778, LOC105056178, LOC105040406, LOC105045602, LOC105050594, LOC105034049, LOC105055837, LOC105043778, LOC105052103,
LOC105058396, LOC105048935, LOC105047318, LOC105045311, LOC105061405, LOC105058065, LOC105056491, LOC105058034, LOC105038628, LOC105047550, LOC105053713, LOC105040119, LOC105055243, LOC105052218, LOC105060751, LOC105056443, LOC105055082, LOC105036905, LOC105036812, LOC105059559, LOC105051526, LOC105043944, LOC105055771, LOC105035799, LOC105037063,
LOC105059241, LOC105042410, LOC105043832, LOC105056820, LOC105056692, LOC105050801, LOC105052904, LOC105040489, LOC105046360, LOC105054248, LOC105042113, LOC105046684, LOC105037171, LOC105039279, LOC105060339, LOC105048470, LOC105039411, LOC105047425, LOC105038245, LOC105036876, LOC105053174, LOC105059427, LOC105038515, LOC105038643, LOC105047543,
LOC105037552, LOC105054707, LOC105055286, LOC105039475, LOC105048642, LOC105039097, LOC105059840, LOC105061167, LOC105047346, LOC105043822, LOC105046907, LOC105036989, LOC105044956, LOC105054454, LOC105056399, LOC105040022, LOC105051347, LOC105037288, LOC105041831, LOC105053853, LOC105053580, LOC105037274, LOC105033428, LOC105055132, LOC105048845,
LOC105059489, LOC105055977, LOC105057366, LOC105059259, LOC105053292, LOC105035998, LOC105048065, LOC105052314, LOC105060181, LOC105035356, LOC105056047, LOC105056632, LOC105041154, LOC105050007, LOC105060620, LOC105055450, LOC105039898, LOC105035473, LOC105047164, LOC105032933, LOC105056006, LOC105039070, LOC105049451, LOC105037487, LOC105034936,
LOC105052111, LOC105054542, LOC105056612, LOC105044790, LOC105044750, LOC105047196, LOC105053839, LOC105050005, LOC105054618, LOC105051767, LOC105042852, LOC105052832, LOC105043472, LOC105032109, LOC105046454, LOC105040891, LOC105056190, LOC105047095, LOC105059656, LOC105049367, LOC105039319, LOC105049972, LOC105039090, LOC105034053, LOC105052599,
LOC105052564, LOC105052252, LOC105046524, LOC105059401, LOC105043251, LOC105055014, LOC105055251, trnF-GAA, LOC105052321, LOC105061416, LOC105042056, LOC105043209, LOC105055780, LOC105051581, LOC105046421, LOC105056338, LOC105032072, LOC105044473, LOC105053215, LOC105045845, LOC105035660, LOC105052230, LOC105045674, LOC105051603, LOC105049516,
LOC105056046, LOC105042232, LOC105039575, LOC105056128, LOC105057349, LOC105044929, LOC105054309, LOC105035235, LOC105032205, LOC105047207, LOC105050853, LOC105039408, LOC105032762, LOC105038998, LOC105056481, LOC105052125, LOC105057864, LOC105032290, LOC105035794, LOC105034660, LOC105043603, LOC105052497, LOC105058020, LOC105037478, LOC105050407,
LOC105058829, LOC105041467, LOC105046729, LOC105056431, LOC105057606, LOC105060002, LOC105037776, LOC105044437, LOC105040095, LOC105036470, LOC105038188, LOC105039638, LOC105032514, LOC105045502, LOC105032697, LOC105037860, LOC105035485, LOC105054757, LOC105054331, LOC105033243, LOC105049080, LOC105060930, LOC105041339, LOC105042745, LOC105043357,
LOC105039665, LOC105058334, LOC105041835, LOC105043349, LOC105048114, LOC105059997, LOC105046242, LOC105061337, LOC105046755, LOC105038984, LOC105045277, LOC105042268, LOC105053948, LOC105041231, LOC105040034, LOC105056334, LOC105034518, LOC105039809, LOC105051497, LOC105057292, LOC105052141, LOC105035706, LOC105050478, LOC105035297, LOC105045708,
LOC105057212, LOC105033276, LOC105032293, LOC105034970, LOC105056984, LOC105057856, LOC105032931, LOC105051352, LOC105034807, LOC105060387, LOC105057209, LOC105036081, LOC105050021, LOC105060875, LOC105056012, LOC105037737, LOC105037978, LOC105041819, LOC105046437, LOC105038510, LOC105056224, LOC105036992, LOC105058453, LOC105035557, LOC105057382,
LOC105059887, LOC105057859, LOC105032806, LOC105033805, LOC105057358, LOC105054777, LOC105054661, LOC105045722, LOC105045989, LOC105039436, LOC105058695, LOC105032703, LOC105041096, LOC105040629, LOC105031947, LOC105042258, LOC105059909, LOC105049813, LOC105048993, LOC105057236, LOC105056992, LOC105048712, LOC105037249, LOC105052593, LOC105060462,
LOC105057417, LOC105042196, LOC105038733, LOC105035225, LOC105040387, LOC105050252, LOC105044572, LOC105053824, LOC105055425, LOC105051565, LOC105055775, LOC105054769, LOC105036239, LOC105059329, LOC105039812, LOC105059918, LOC105039726, LOC105052030, LOC105036426, LOC105032635, LOC105035558, LOC105055826, LOC105044180, LOC105035623, LOC105059474,
LOC105038242, LOC105054817, LOC105032271, LOC105050504, LOC105039838, LOC105040508, LOC105041884, LOC105035477, LOC105046311, LOC105054802, LOC105042907, LOC105044745, LOC105061037, LOC105053068, LOC105035646, LOC105051605, LOC105044764, LOC105042233, LOC105044878, LOC105059904, LOC105036459, LOC105041248, LOC105047007, LOC105054455, LOC105050636,
LOC105049743, LOC105038440, LOC105036904, LOC105047678, LOC105045395, LOC105042359, LOC105042551, LOC105048107, LOC105047411, LOC105039514, LOC105061463, LOC105039186, LOC105061096, LOC105056699, LOC105057183, LOC105036518, LOC105035061, LOC105032325, LOC105051076, LOC105059667, LOC105046436, LOC105041220, LOC105039089, LOC105047435, LOC105035798,
LOC105035910, LOC105047172, LOC105051464, LOC105061433, LOC105057992, LOC105050677, TRNAV-AAC, LOC105042657, LOC105040499, LOC105061473, LOC105034874, LOC105044760, LOC105045990, LOC105058581, LOC105052518, LOC105059832, LOC105035571, LOC105054424, LOC105056369, LOC105034840, LOC105040026, LOC105043403, LOC105056893, LOC105051394, LOC105041209,
LOC105035475, LOC105053035, LOC105052428, LOC105055048, LOC105050341, LOC105040311, LOC105043216, LOC105061106, LOC105050199, LOC105036387, LOC105046830, LOC105047181, LOC105035370, LOC105035106, LOC105053118, LOC105033593, LOC105057935, LOC105050134, LOC105042012, LOC105040556, LOC105032581, LOC105050153, LOC105060183, LOC105054490, LOC105059221,
LOC105049261, LOC105053402, LOC105052478, LOC105058610, LOC105061163, LOC105031929, LOC105060105, TRNAP-AGG, LOC105034457, LOC105056769, LOC105051066, LOC105052797, LOC105033456, LOC105057161, LOC105036399, LOC105054960, LOC105036450, LOC105032826, LOC105040111, LOC105054884, LOC105050509, LOC105056946, LOC105060211, LOC105040089, LOC105043433,
LOC105038696, LOC105056258, LOC105038213, LOC105034210, LOC105058649, LOC105060069, LOC105061354, LOC105057385, LOC105044460, LOC105043103, LOC105050584, LOC105049826, LOC105052332, LOC105061124, LOC105055952, LOC105044817, LOC105054297, LOC105038401, LOC105043062, LOC105052338, LOC105045869, LOC105044913, LOC105041749, LOC105054333, LOC105052109,
LOC105034690, LOC105058036, LOC105050534, LOC105051837, LOC105044629, LOC105040060, TRNAE-UUC, LOC105058914, LOC105054104, LOC105033411, LOC105045463, LOC105052462, LOC105044259, LOC105035287, LOC105050202, LOC105036668, LOC105056966, LOC105055773, LOC105034299, LOC105033691, LOC105046607, LOC105043629, LOC105035212, LOC105057202, LOC105049420,
LOC105032612, LOC105058862, LOC105054874, LOC105034778, LOC105033707, LOC105041429, LOC105056031, LOC105039778, LOC105037623, LOC105058038, LOC105052871, LOC105042223, LOC105044528, LOC105037303, LOC105035815, LOC105053928, LOC105052865, LOC105060671, LOC105051787, LOC105050978, LOC105036227, LOC105043459, LOC105059900, LOC105040403, LOC105032158,
LOC105058534, LOC105033330, LOC105060865, LOC105051509, LOC105049263, LOC105041202, LOC105057228, LOC105059296, LOC105055645, LOC105051330, LOC105048793, LOC105047840, LOC105047784, LOC105056101, LOC105053155, LOC105049082, LOC105055506, LOC105052521, LOC105057127, LOC105046688, LOC105049183, LOC105052166, LOC105052193, LOC105036236, LOC105034304,
LOC105057157, LOC105052204, LOC105040415, LOC105041705, LOC105057955, LOC105059439, LOC105045780, LOC105036375, LOC105033277, LOC105041676, LOC105050358, LOC105034856, LOC105033029, LOC105042170, LOC105057515, LOC105053049, LOC105059884, LOC105052256, LOC105053357, LOC105055929, LOC105038651, LOC105057453, LOC105056862, LOC105037448, LOC105056587,
LOC105033297, LOC105041452, LOC105051491, LOC105059533, LOC105052178, LOC105041961, LOC105033080, LOC105051936, LOC105041587, LOC105044816, LOC105060151, LOC105051843, LOC105044720, LOC105061179, LOC105059349, LOC105048314, LOC105060341, LOC105052923, LOC105057675, LOC105060675, LOC105060521, LOC105048983, LOC105056077, LOC105040957, LOC105053770,
LOC105044096, LOC105058957, LOC105060975, LOC105052046, LOC105049536, LOC105053532, LOC105037938, LOC105054730, LOC105050880, LOC105058685, LOC105035082, LOC105052680, LOC105051807, LOC105042812, LOC105035906, LOC105038155, LOC105037275, LOC105033782, LOC105038282, LOC105047250, LOC105037625, LOC105053336, LOC105047398, LOC105041663, LOC105032360,
LOC105051803, LOC105036634, LOC105045437, LOC105042150, LOC105049255, LOC105035727, LOC105049106, LOC105043959, LOC105047381, LOC105050304, LOC105049134, LOC105032595, LOC105047189, LOC105034156, LOC105054181, LOC105059465, LOC105055786, LOC105057965, LOC105033213, LOC105050024, LOC105036385, LOC105046341, LOC105059142, LOC105037943, LOC105045747,
LOC105055016, LOC105043194, LOC105035973, LOC105055777, LOC105053251, LOC105046030, LOC105059310, LOC105047226, LOC105053218, LOC105060093, LOC105049634, LOC105033600, LOC105047061, LOC105040431, LOC105051940, LOC105050555, LOC105039762, LOC105037911, LOC105035641, LOC105052047, LOC105047105, LOC105055439, LOC105033186, LOC105059629, LOC105041620,
LOC105041029, LOC105046016, LOC105038406, LOC105053698, LOC105038774, LOC105057569, LOC105032434, LOC105053685, TRNAK-CUU, LOC105059874, LOC105054391, LOC105058970, LOC105044676, LOC105046819, LOC105046262, LOC105038761, LOC105033414, LOC105054985, LOC105038919, LOC105058362, LOC105052064, LOC105051621, LOC105042441, LOC105057818, LOC105035099,
LOC105047473, LOC105057456, LOC105051350, LOC105049574, LOC105037489, LOC105043305, LOC105038056, LOC105058130, LOC105033334, LOC105045673, LOC105050303, LOC105050429, LOC105035301, LOC105043320, LOC105037975, LOC105051146, LOC105050400, LOC105048908, LOC105058983, LOC105042969, LOC105046061, LOC105041649, LOC105050445, LOC105061584, LOC105046903,
LOC105041623, LOC105040713, LOC105044055, LOC105047751, LOC105034890, LOC105048559, LOC105054358, LOC105048648, LOC105036129, LOC105051080, LOC105056116, LOC105045789, LOC105042161, LOC105055757, LOC105053404, LOC105055512, LOC105058494, psbZ, LOC105046981, LOC105045927, LOC105043558, LOC105051313, LOC105059124, LOC105045964, LOC105038536,
LOC105035888, LOC105033350, LOC105043713, LOC105050127, LOC105045194, LOC105056407, LOC105058700, LOC105046834, LOC105036802, LOC105050343, LOC105040137, LOC105050800, LOC105046509, LOC105044023, LOC105043595, LOC105034387, LOC105045252, LOC105057595, LOC105042052, LOC105037359, LOC105059716, LOC105047216, LOC105032650, LOC105053862, LOC105045147,
LOC105036679, LOC105044536, LOC105033949, LOC105051841, LOC105048925, LOC105055107, LOC105037904, LOC105061077, LOC105057369, LOC105038986, LOC105037030, LOC105060692, LOC105034440, LOC105036218, LOC105042688, LOC105048915, LOC105036778, LOC105050611, LOC105038661, LOC105051952, LOC105045149, LOC105056651, LOC105036925, LOC105045189, LOC105039321,
LOC105039855, LOC105049867, LOC105047183, LOC105035320, LOC105032684, LOC105042452, LOC105059236, LOC105033630, LOC105048472, LOC105041702, LOC105056020, LOC105042442, LOC105039698, LOC105047319, LOC105042344, LOC105055643, LOC105042015, LOC105044305, LOC105046222, LOC105032964, LOC105045734, LOC105033749, LOC105044744, LOC105050925, LOC105042911,
LOC105036921, LOC105049673, LOC105060217, LOC105052235, LOC105061462, LOC105052021, LOC105047864, LOC105042838, LOC105043571, LOC105047418, LOC105040234, LOC105032259, LOC105039869, LOC105043874, LOC105034671, LOC105049019, LOC105039363, LOC105046726, LOC105049908, LOC105034846, LOC105059201, LOC105060107, LOC105036158, LOC105037285, LOC105034242,
LOC105061407, LOC105055083, LOC105045792, LOC105032202, LOC105058106, LOC105058274, LOC105035515, LOC105060033, LOC105041912, LOC105044544, LOC105055040, LOC105053972, LOC105058366, LOC105046838, LOC105052625, LOC105058848, LOC105047665, LOC105041645, LOC105058511, LOC105061477, LOC105032618, LOC105055812, LOC105058504, LOC105045618, LOC105034898,
LOC105051617, LOC105034903, LOC105055667, LOC105041730, LOC105034722, LOC105045838, LOC105053375, LOC105044792, LOC105049838, LOC105039261, LOC105039036, LOC105043538, LOC105049049, LOC105058224, LOC105038270, LOC105057201, LOC105041280, LOC105047166, LOC105046930, LOC105046148, LOC105055399, LOC105047850, LOC105042001, LOC105038398, LOC105040114,
LOC105059488, LOC105057050, LOC105052817, LOC105052408, LOC105050032, LOC105058669, LOC105032924, LOC105056115, LOC105046597, LOC105040540, LOC105048449, LOC105038182, LOC105045376, LOC105034629, LOC105058249, LOC105047171, LOC105045469, LOC105046488, LOC105046503, LOC105049407, LOC105041605, LOC105047064, LOC105042594, LOC105039073, LOC105039402,
LOC105036712, LOC105053091, LOC105060320, LOC105036035, LOC105043861, LOC105038230, LOC105054646, LOC105049833, LOC105047681, LOC105050379, LOC105060662, LOC105053741, LOC105045701, LOC105054669, LOC105052992, LOC105050624, LOC105054836, LOC105060251, LOC105050773, LOC105038455, LOC105051893, LOC105051456, LOC105040334, LOC105037068, LOC105053372,
LOC105045418, LOC105032057, LOC105038411, LOC105058519, LOC105033117, LOC105049914, LOC105056201, LOC105056568, LOC105055475, LOC105052466, LOC105047701, LOC105051569, LOC105049432, LOC105056424, LOC105055122, LOC105048206, LOC105049326, LOC105038262, LOC105050768, LOC105056198, LOC105033560, LOC105049485, LOC105049982, LOC105036784, LOC105056517,
LOC105045609, LOC105057925, LOC105060603, LOC105033191, LOC105050191, LOC105047788, LOC105035726, LOC105059599, LOC105058501, LOC105039126, LOC105056751, LOC105055148, LOC105059109, LOC105046376, LOC105050899, LOC105050505, LOC105056616, LOC105054821, LOC105038996, LOC105056209, LOC105060226, LOC105032254, LOC105036160, LOC105044301, LOC105054414,
LOC105032366, LOC105056221, LOC105054278, LOC105057155, LOC105048460, LOC105040185, LOC105034972, LOC105042736, LOC105055859, LOC105053937, LOC105044426, LOC105059940, LOC105041378, LOC105054992, LOC105046950, LOC105057573, LOC105055839, LOC105039284, LOC105060839, LOC105038866, LOC105048916, LOC105044959, LOC105054569, LOC105061543, LOC105049761,
LOC105052808, LOC105046828, LOC105042538, LOC105040458, LOC105051399, LOC105059880, LOC105057760, LOC105056926, LOC105052868, LOC105032349, LOC105038178, LOC105052031, LOC105045935, LOC105037849, LOC105044915, LOC105045814, LOC105032943, LOC105036630, LOC105058410, LOC105052300, LOC105050082, LOC105040306, LOC105050163, LOC105047617, LOC105039014,
LOC105042416, LOC105044960, LOC105047433, LOC105043808, LOC105048426, LOC105035070, LOC105043588, LOC105052666, LOC105057023, LOC105033181, LOC105052280, LOC105058373, LOC105036916, LOC105049186, LOC105044724, LOC105056148, LOC105053060, LOC105052643, LOC105058262, LOC105048882, LOC105042904, LOC105046780, LOC105046972, LOC105053654, LOC105034481,
LOC105053614, LOC105038027, LOC105058473, LOC105032528, LOC105033285, LOC105053018, LOC105055761, LOC105047656, LOC105061239, LOC105049993, LOC105054958, LOC105047013, LOC105043654, LOC105036317, LOC105050661, LOC105032586, LOC105059921, LOC105057446, LOC105040243, LOC105059180, LOC105042961, LOC105050147, LOC105033111, LOC105054283, LOC105047872,
LOC105039834, LOC105058182, LOC105048830, LOC105061084, LOC105058490, LOC105054127, LOC105052642, LOC105055397, LOC105060130, LOC105047960, LOC105057514, LOC105054978, LOC105041895, LOC105040975, LOC105051318, LOC105039806, LOC105046511, LOC105051036, LOC105050217, LOC105034676, LOC105035343, LOC105038104, LOC105041781, LOC105058056, LOC105057591,
LOC105043006, LOC105048780, LOC105039345, LOC105049156, LOC105058374, LOC105061133, LOC105045283, LOC105032956, LOC105039021, LOC105034059, LOC105048891, LOC105042017, LOC105051444, LOC105042621, LOC105037824, LOC105045932, LOC105038858, LOC105034270, LOC105049932, LOC105051106, LOC105044695, LOC105040974, LOC105046248, LOC105057259, LOC105043205,
LOC105043609, LOC105053607, LOC105041078, LOC105044900, LOC105044321, LOC105047892, LOC105033989, LOC105061427, LOC105049208, LOC105035147, LOC105053697, LOC105032216, LOC105034039, LOC105054664, LOC105034261, LOC105047908, LOC105036604, LOC105045226, LOC105056663, LOC105054084, LOC105039985, LOC105059922, LOC105035873, LOC105052376, LOC105032065,
LOC105032175, LOC105037287, LOC105051751, LOC105059163, LOC105038612, LOC105039687, LOC105038379, LOC105040307, LOC105035547, LOC105048486, LOC105057059, LOC105053032, LOC105060602, LOC105046720, LOC105051784, LOC105032449, LOC105040903, LOC105036508, LOC105056583, LOC105059530, LOC105043163, LOC105050137, LOC105044649, LOC105056064, LOC105050766,
LOC105032916, LOC105057872, LOC105059382, LOC105055434, LOC105054024, LOC105057302, LOC105034044, LOC105041839, LOC105058852, LOC105032851, LOC105060049, LOC105038257, LOC105037614, LOC105035460, LOC105060990, LOC105033969, LOC105059578, LOC105040585, LOC105033358, LOC105049209, LOC105042627, LOC105042080, LOC105052207, LOC105046936, LOC105045071,
LOC105040492, LOC105058082, LOC105044925, LOC105059745, LOC105055497, LOC105035811, LOC105033848, LOC105056250, LOC105058196, LOC105036937, LOC105043078, LOC105052354, LOC105035592, LOC105059150, LOC105036041, LOC105056171, LOC105039435, LOC105057073, LOC105058026, LOC105051670, LOC105037774, LOC105053778, TRNAM-CAU, LOC105048340, LOC105049041,
LOC105045093, LOC105032695, LOC105049173, LOC105059414, LOC105037672, LOC105033018, LOC105034824, LOC105058630, LOC105057904, LOC105034644, LOC105048475, LOC105035866, LOC105033522, LOC105041841, LOC105036871, LOC105056379, LOC105049059, LOC105045538, LOC105034201, LOC105046479, LOC105054625, LOC105050463, LOC105047989, LOC105061217, LOC105047634,
LOC105051988, LOC105055836, LOC105042221, LOC105048394, LOC105044360, LOC105052843, LOC105049050, LOC105034643, LOC105041582, LOC105044983, LOC105043815, LOC105053254, LOC105047350, LOC105036882, LOC105059996, LOC105059539, LOC105052391, LOC105059205, LOC105059543, LOC105052821, LOC105038487, LOC105049437, LOC105032689, LOC105044300, LOC105041342,
LOC105046297, LOC105040736, LOC105044155, LOC105033318, LOC105032999, LOC105035677, LOC105052156, LOC105044167, LOC105058393, LOC105052105, LOC105058059, LOC105051467, LOC105037424, LOC105036136, LOC105051111, LOC105053098, LOC105048700, LOC105037086, LOC105045410, LOC105055448, LOC105055573, LOC105056709, LOC105056515, LOC105038377, LOC105046121,
LOC105031982, LOC105053900, LOC105043196, LOC105038280, LOC105057097, LOC105036332, LOC105043988, LOC105038412, LOC105052942, LOC105047625, LOC105061383, LOC105033986, LOC105032438, LOC105051865, LOC105055178, LOC105033042, LOC105042598, LOC105060916, LOC105033552, LOC105050342, LOC105050412, LOC105032835, LOC105033460, LOC105038373, LOC105056540,
LOC105060442, LOC105058429, LOC105060716, LOC105046476, LOC105040551, LOC105034471, LOC105040994, LOC105055409, LOC105041992, LOC105059380, LOC105048665, LOC105057098, LOC105058832, LOC105046501, LOC105057345, LOC105056608, LOC105054202, LOC105058176, LOC105043570, LOC105044001, LOC105046956, LOC105044513, LOC105037989, LOC105050232, LOC105042884,
LOC105039055, LOC105059659, LOC105055068, LOC105045274, LOC105057319, LOC105037663, LOC105056779, LOC105055285, LOC105039476, LOC105057011, LOC105049931, LOC105042912, LOC105038993, LOC105057601, LOC105046195, LOC105049603, LOC105057291, LOC105059104, LOC105045597, LOC105048806, LOC105046872, LOC105050942, LOC105060816, LOC105054321, LOC105034894,
LOC105057568, LOC105041706, LOC105049675, LOC105047360, LOC105035059, LOC105049484, LOC105050008, LOC105056734, LOC105050031, LOC105060538, LOC105039554, LOC105034989, LOC105032339, LOC105055893, LOC105043394, LOC105051966, LOC105047313, LOC105054082, LOC105040798, LOC105057789, LOC105034798, LOC105047934, LOC105060718, LOC105056772, LOC105054573,
LOC105032984, LOC105042457, LOC105041260, LOC105049660, LOC105042070, LOC105050659, LOC105051967, LOC105032636, LOC105037739, LOC105053501, LOC105047804, LOC105034211, LOC105055603, LOC105057338, LOC105036724, LOC105038793, LOC105032066, LOC105056896, LOC105040523, LOC105033736, LOC105057179, LOC105054770, LOC105053413, LOC105051363, LOC105034849,
LOC105040755, LOC105053182, LOC105042435, LOC105056460, LOC105051959, LOC105044537, LOC105059403, LOC105055030, LOC105058248, LOC105040901, LOC105033615, LOC105040544, LOC105041424, LOC105036413, LOC105042447, LOC105058673, LOC105047959, LOC105036119, LOC105035697, LOC105054591, LOC105042124, LOC105035496, LOC105050149, LOC105032183, LOC105034692,
LOC105059595, LOC105057325, LOC105038021, LOC105041307, LOC105035232, LOC105039753, LOC105042138, LOC105052067, LOC105044810, LOC105034188, LOC105059803, LOC105047787, LOC105043161, LOC105054112, LOC105045009, LOC105051145, LOC105032707, LOC105056057, LOC105044584, LOC105040708, ycf2, LOC105046368, LOC105035889, LOC105033195, LOC105039950,
LOC105056360, LOC105049412, LOC105033741, LOC105049788, LOC105058269, LOC105048918, LOC105042595, LOC105043928, LOC105039267, LOC105053916, LOC105037749, LOC105055720, LOC105050440, LOC105055585, LOC105049719, LOC105053606, LOC105033841, ccsA, LOC105058011, LOC105047955, LOC105036068, LOC105041338, LOC105047660, LOC105057042, LOC105056227,
LOC105057579, LOC105055678, LOC105049902, LOC105043947, LOC105061231, LOC105044831, LOC105055799, LOC105036108, LOC105042844, LOC105038821, LOC105034278, LOC105038842, LOC105061141, LOC105060781, LOC105051029, LOC105033901, LOC105039233, LOC105052617, LOC105034376, LOC105049893, LOC105055743, LOC105053286, LOC105043042, LOC105052935, LOC105039249,
LOC105035122, LOC105033498, LOC105060385, LOC105048234, LOC105058345, LOC105057277, LOC105044949, LOC105046619, LOC105058482, LOC105048513, LOC105040599, LOC105042707, LOC105037914, LOC105046203, LOC105041652, LOC105046453, LOC105058185, LOC105034183, LOC105037970, LOC105060633, LOC105036258, LOC105050438, LOC105051445, LOC105041664, LOC105058167,
LOC105055600, LOC105039413, LOC105056366, LOC105052588, LOC105061520, LOC105039378, LOC105032945, LOC105050933, LOC105049923, LOC105040838, LOC105035662, LOC105042891, LOC105045249, LOC105059983, LOC105057767, LOC105033585, LOC105049732, LOC105050207, LOC105042640, LOC105039292, LOC105061212, LOC105036293, LOC105032662, LOC105050148, LOC105038803,
LOC105060832, LOC105052106, LOC105051406, LOC105035587, LOC105053072, LOC105041131, LOC105041369, LOC105052110, LOC105055918, LOC105035986, LOC105057247, LOC105046375, LOC105038560, LOC105038504, LOC105039507, LOC105055873, LOC105058732, LOC105048110, LOC105052788, LOC105038038, LOC105051429, LOC105051739, LOC105036273, LOC105043530, LOC105034784,
LOC105052860, LOC105055529, LOC105055061, LOC105044597, LOC105035500, LOC105038786, LOC105060532, LOC105038827, LOC105050044, LOC105040759, LOC105037330, LOC105040883, LOC105050601, LOC105050575, LOC105053622, LOC105046266, LOC105056580, LOC105042243, LOC105048951, LOC105043899, LOC105036673, LOC105046713, LOC105057676, LOC105060955, LOC105040245,
LOC105058585, LOC105040636, LOC105041075, LOC105042053, LOC105049559, LOC105055034, LOC105046477, LOC105046289, LOC105052820, LOC105044967, LOC105035272, LOC105039455, LOC105042347, LOC105043023, LOC105050752, LOC105044499, LOC105059172, LOC105060630, LOC105050605, LOC105048389, LOC105038388, LOC105033376, LOC105061220, LOC105039251, LOC105038681,
LOC105056553, LOC105032599, LOC105046059, LOC105060207, LOC105049701, LOC105043838, LOC105053364, LOC105058430, LOC105049628, LOC105047159, LOC105040862, LOC105046013, LOC105052295, LOC105059000, LOC105036208, LOC105042166, LOC105042619, LOC105035223, LOC105055214, LOC105052965, LOC105036879, LOC105042455, LOC105042661, LOC105045916, LOC105057457,
LOC105039470, LOC105042219, LOC105053650, LOC105059590, LOC105047720, LOC105048346, LOC105058133, LOC105058567, LOC105035942, LOC105040534, LOC105059758, LOC105035010, LOC105058773, LOC105055584, LOC105039053, LOC105042866, LOC105044719, LOC105052499, LOC105049472, LOC105051012, LOC105054723, LOC105041834, LOC105052998, LOC105033089, LOC105035329,
LOC105046719, LOC105040890, LOC105045423, LOC105052959, LOC105039488, LOC105043423, LOC105056688, LOC105056311, LOC105048637, LOC105046208, LOC105037023, LOC105038576, LOC105043645, LOC105060510, LOC105042748, LOC105059635, LOC105056436, LOC105032038, LOC105057406, LOC105053262, LOC105035279, LOC105046257, LOC105059346, LOC105040317, LOC105045246,
LOC105057496, LOC105042106, LOC105054325, LOC105046590, LOC105058213, LOC105054582, LOC105057975, LOC105036102, LOC105057458, LOC105039419, LOC105058777, LOC105038825, LOC105057186, LOC105042469, LOC105054797, LOC105048216, LOC105054079, LOC105034323, LOC105057255, LOC105050455, LOC105039927, LOC105048730, LOC105032067, LOC105044050, LOC105049526,
LOC105048949, LOC105047897, LOC105032957, LOC105050452, LOC105059455, LOC105048984, LOC105044942, LOC105034273, LOC105041313, LOC105043204, LOC105032839, LOC105047932, LOC105059886, LOC105041833, LOC105060243, LOC105043814, LOC105041896, LOC105043789, LOC105055813, LOC105049684, LOC105051366, LOC105060345, LOC105057384, LOC105042532, LOC105050920,
LOC105036836, LOC105056964, LOC105038599, LOC105036624, LOC105036490, LOC105036932, LOC105033370, LOC105047891, LOC105050890, LOC105038395, LOC105034758, LOC105045460, LOC105039653, LOC105051230, LOC105041590, LOC105042422, LOC105057607, LOC105044046, LOC105043802, LOC105054535, LOC105050650, LOC105043931, LOC105042699, LOC105046462, LOC105035448,
LOC105060696, LOC105048837, LOC105033193, LOC105034506, LOC105057296, LOC105049203, LOC105052468, LOC105044781, LOC105033698, LOC105033930, LOC105059093, LOC105046232, LOC105050294, LOC105060414, LOC105045422, LOC105034117, TRNAR-UCG, LOC105038712, LOC105035947, LOC105048569, LOC105055494, LOC105041890, LOC105038750, LOC105033055, LOC105046725,
LOC105039242, LOC105061443, LOC105051187, LOC105046722, LOC105049723, LOC105034416, LOC105048772, LOC105047508, LOC105045762, LOC105052132, LOC105035629, LOC105044145, LOC105056095, LOC105040456, LOC105054126, LOC105048846, LOC105058718, LOC105045420, LOC105045883, LOC105051188, LOC105059188, LOC105049832, LOC105047488, LOC105053668, LOC105055143,
LOC105053441, LOC105042560, LOC105050306, LOC105041881, LOC105056004, LOC105058617, LOC105042473, LOC105046567, LOC105048903, LOC105039171, LOC105058842, LOC105040182, LOC105048851, LOC105045540, LOC105051525, LOC105043099, LOC105037799, LOC105052073, LOC105061159, LOC105035531, LOC105054521, LOC105058553, LOC105039515, LOC105057362, LOC105059066

Product: barley B recombinant-like protein D
